Organism: Camelus ferus. Proteins placed by automatic annotation (unreviewed entries).

Sub-pathway: dopamine from L-tyrosine
Step 1 of 2: tyrosine 3-monooxygenase (EC 1.14.16.2). Genes: TH (A0A8B8TVV1)
  (6R)-L-erythro-5,6,7,8-tetrahydrobiopterin + L-tyrosine + O2 = (4aS,6R)-4a-hydroxy-L-erythro-5,6,7,8-tetrahydrobiopterin + L-dopa [RHEA:18201]

Pathway: dopamine biosynthesis (catecholamine biosynthesis) in Camelus ferus.
